# Vesicle trafficking > post-Golgi trafficking > target membrane fusion > regulation

Organism: Triticum turgidum
Source: MapMan bin assignment (PLAZA 5.0)

Vesicle trafficking > post-Golgi trafficking > target membrane fusion > regulation > regulatory protein (VPS45) (2):
TRITD2Av1G150020, TRITD2Bv1G127210

Vesicle trafficking > post-Golgi trafficking > target membrane fusion > regulation > tethering factor (TNO1) (2):
TRITD6Av1G132690, TRITD6Bv1G125850

Vesicle trafficking > post-Golgi trafficking > target membrane fusion > regulation > regulatory protein (TMS) (4):
TRITD2Av1G020050, TRITD2Av1G238660, TRITD2Bv1G026870, TRITD2Bv1G200230

Vesicle trafficking > post-Golgi trafficking > target membrane fusion > regulation > regulatory ATPase (NSF/SEC18) (2):
TRITD1Av1G198030, TRITD1Bv1G187480

Vesicle trafficking > post-Golgi trafficking > target membrane fusion > regulation > regulatory protein (alpha-SNAP/SEC17) (3):
TRITD7Bv1G185330, TRITD7Bv1G094870, TRITD7Av1G138900

Identifier: 22.3.5.2
Parent bin: Vesicle trafficking > post-Golgi trafficking > target membrane fusion
Child terms with annotated genes: Vesicle trafficking > post-Golgi trafficking > target membrane fusion > regulation > regulatory protein (VPS45) (2); Vesicle trafficking > post-Golgi trafficking > target membrane fusion > regulation > tethering factor (TNO1) (2); Vesicle trafficking > post-Golgi trafficking > target membrane fusion > regulation > regulatory protein (TMS) (4); Vesicle trafficking > post-Golgi trafficking > target membrane fusion > regulation > regulatory ATPase (NSF/SEC18) (2); Vesicle trafficking > post-Golgi trafficking > target membrane fusion > regulation > regulatory protein (alpha-SNAP/SEC17) (3)
